Organism: Galdieria sulphuraria
Source: MapMan bin assignment (Mercator4 X4, Ensembl Plants 39)

Genes assigned to this bin (1):
- Gasu_03450 (membrane bound O-acyl transferase (MBOAT) family protein)

MapMan bin: Lipid metabolism > glycerolipid synthesis > phosphatidylcholine > acyl-CoA:lysophosphatidylcholine acyltransferase
Identifier: 5.2.3.3
Parent bin: Lipid metabolism > glycerolipid synthesis > phosphatidylcholine
